MapMan bin: Photosynthesis > photorespiration > hydroxypyruvate reductase activities > peroxisomal hydroxypyruvate reductase (HPR1)
Species: Trifolium pratense
Database: MapMan bin assignment (PLAZA 5.0)
Identifier: 1.3.6.1
Parent bin: Photosynthesis > photorespiration > hydroxypyruvate reductase activities

Genes assigned to this bin (2):
- TPR.G2480
- TPR.G36351
